# Cell cycle organisation > organelle division > plastid division > peptidoglycan system > GlcNAc:UDP-N-acetylmuramic acid pentapeptide-PP-undecaprenol formation > enzyme MurG

Organism: Brassica rapa
Source: MapMan bin assignment (PLAZA 5.0)

Genes assigned to this bin (1):
- BraA07t31509Z

Identifier: 13.6.1.8.3.2
Parent bin: Cell cycle organisation > organelle division > plastid division > peptidoglycan system > GlcNAc:UDP-N-acetylmuramic acid pentapeptide-PP-undecaprenol formation
